Protein glycosylation in Vicugna pacos

Class: Protein modification. Proteins placed by automatic annotation (unreviewed entries).

Member: alpha-1,3-mannosyl-glycoprotein 2-beta-N-acetylglucosaminyltransferase (EC 2.4.1.101). Genes: MGAT1 (A0A6J0ASX6)
  N(4)-(alpha-D-Man-(1->3)-[alpha-D-Man-(1->3)-[alpha-D-Man-(1->6)]-alpha-D-Man-(1->6)]-beta-D-Man-(1->4)-beta-D-GlcNAc-(1->4)-beta-D-GlcNAc)-L-asparaginyl-[protein] (N-glucan mannose isomer 5A1,2) + UDP-N-acetyl-alpha-D-glucosamine = N(4)-{beta-D-GlcNAc-(1->2)-alpha-D-Man-(1->3)-[alpha-D-Man-(1->3)-[alpha-D-Man-(1->6)]-alpha-D-Man-(1->6)]-beta-D-Man-(1->4)-beta-D-GlcNAc-(1->4)-beta-D-GlcNAc}-L-asparaginyl-[protein] + UDP + H(+) [RHEA:11456]
Member: alpha-1,6-mannosyl-glycoprotein 2-beta-N-acetylglucosaminyltransferase (EC 2.4.1.143). Genes: MGAT2 (A0A6I9I269)
  an N(4)-{beta-D-GlcNAc-(1->2)-alpha-D-Man-(1->3)-[alpha-D-Man-(1->6)]-beta-D-Man-(1->4)-beta-D-GlcNAc-(1->4)-beta-D-GlcNAc}-L-asparaginyl-[protein] + UDP-N-acetyl-alpha-D-glucosamine = N(4)-{beta-D-GlcNAc-(1->2)-alpha-D-Man-(1->3)-[beta-D-GlcNAc-(1->2)-alpha-D-Man-(1->6)]-beta-D-Man-(1->4)-beta-D-GlcNAc-(1->4)-beta-D-GlcNAc}-L-asparaginyl-[protein] + UDP + H(+) [RHEA:12941]
Member: glycoprotein 6-alpha-L-fucosyltransferase (EC 2.4.1.68). Genes: FUT8 (A0A6J3AKI3)
  N(4)-{beta-D-GlcNAc-(1->2)-alpha-D-Man-(1->3)-[beta-D-GlcNAc-(1->2)-alpha-D-Man-(1->6)]-beta-D-Man-(1->4)-beta-D-GlcNAc-(1->4)-beta-D-GlcNAc}-L-asparaginyl-[protein] + GDP-beta-L-fucose = an N(4)-{beta-D-GlcNAc-(1->2)-alpha-D-Man-(1->3)-[beta-D-GlcNAc-(1->2)-alpha-D-Man-(1->6)]-beta-D-Man-(1->4)-beta-D-GlcNAc-(1->4)-[alpha-L-Fuc-(1->6)]-beta-D-GlcNAc}-L-asparaginyl-[protein] + GDP + H(+) [RHEA:12985]
Member: UDP-N-acetylglucosamine--dolichyl-phosphate N-acetylglucosaminephosphotransferase (EC 2.7.8.15). Genes: DPAGT1 (A0A6I9IAJ6)
  a di-trans,poly-cis-dolichyl phosphate + UDP-N-acetyl-alpha-D-glucosamine = an N-acetyl-alpha-D-glucosaminyl-diphospho-di-trans,poly-cis-dolichol + UMP [RHEA:13289]
Member: dolichyldiphosphatase (EC 3.6.1.43). Genes: DOLPP1 (A0A6I9IAF5)
  a di-trans,poly-cis-dolichyl diphosphate + H2O = a di-trans,poly-cis-dolichyl phosphate + phosphate + H(+) [RHEA:14385]
Member: N-acetylgalactosaminide beta-1,3-galactosyltransferase (EC 2.4.1.122). Genes: C1GALT1 (A0A6J0ALD5)
  an N-acetyl-alpha-D-galactosaminyl derivative + UDP-alpha-D-galactose = a beta-D-galactosyl-(1->3)-N-acetyl-alpha-D-galactosaminyl derivative + UDP + H(+) [RHEA:15621]
  a 3-O-[N-acetyl-alpha-D-galactosaminyl]-L-seryl-[protein] + UDP-alpha-D-galactose = a 3-O-[beta-D-galactosyl-(1->3)-N-acetyl-alpha-D-galactosaminyl]-L-seryl-[protein] + UDP + H(+) [RHEA:56200]
  a 3-O-[N-acetyl-alpha-D-galactosaminyl]-L-threonyl-[protein] + UDP-alpha-D-galactose = a 3-O-[beta-D-galactosyl-(1->3)-N-acetyl-alpha-D-galactosaminyl]-L-threonyl-[protein] + UDP + H(+) [RHEA:56196]
Member: alpha-1,6-mannosyl-glycoprotein 6-beta-N-acetylglucosaminyltransferase (EC 2.4.1.155). Genes: MGAT5B (A0A6I9I1Q4), MGAT5 (A0A6J3AL63)
  N(4)-{beta-D-GlcNAc-(1->2)-[beta-D-GlcNAc-(1->4)]-alpha-D-Man-(1->3)-[beta-D-GlcNAc-(1->2)-alpha-D-Man-(1->6)]-beta-D-Man-(1->4)-beta-D-GlcNAc-(1->4)-beta-D-GlcNAc}-L-asparaginyl-[protein] + UDP-N-acetyl-alpha-D-glucosamine = N(4)-{beta-D-GlcNAc-(1->2)-[beta-D-GlcNAc-(1->4)]-alpha-D-Man-(1->3)-[beta-D-GlcNAc-(1->2)-[beta-D-GlcNAc-(1->6)]-alpha-D-Man-(1->6)]-beta-D-Man-(1->4)-beta-D-GlcNAc-(1->4)-beta-D-GlcNAc}-L-asparaginyl-[protein] + UDP + H(+) [RHEA:16921]
Member: dolichyl-phosphate-mannose--protein mannosyltransferase (EC 2.4.1.109). Genes: POMT2 (A0A6I9I8F4)
  a di-trans,poly-cis-dolichyl beta-D-mannosyl phosphate + L-seryl-[protein] = 3-O-(alpha-D-mannosyl)-L-seryl-[protein] + a di-trans,poly-cis-dolichyl phosphate + H(+) [RHEA:17377]
  a di-trans,poly-cis-dolichyl beta-D-mannosyl phosphate + L-threonyl-[protein] = 3-O-(alpha-D-mannosyl)-L-threonyl-[protein] + a di-trans,poly-cis-dolichyl phosphate + H(+) [RHEA:53396]
Member: N-acetyllactosamine synthase (EC 2.4.1.90); beta-N-acetylglucosaminylglycopeptide beta-1,4-galactosyltransferase (EC 2.4.1.38). Genes: B4GALT1 (A0A6I9IR85), B4GALT4 (A0A6J3AQF4)
  N-acetyl-D-glucosamine + UDP-alpha-D-galactose = beta-D-galactosyl-(1->4)-N-acetyl-D-glucosamine + UDP + H(+) [RHEA:17745]
  an N-acetyl-beta-D-glucosaminyl derivative + UDP-alpha-D-galactose = a beta-D-galactosyl-(1->4)-N-acetyl-beta-D-glucosaminyl derivative + UDP + H(+) [RHEA:22932]
  a beta-D-glucosylceramide + UDP-alpha-D-galactose = a beta-D-galactosyl-(1->4)-beta-D-glucosyl-(1<->1)-ceramide + UDP + H(+) [RHEA:62552]
  a neolactoside IV(3)-beta-GlcNAc-nLc4Cer + UDP-alpha-D-galactose = a neolactoside nLc6Cer + UDP + H(+) [RHEA:62548]
Member: N-acetyllactosamine synthase (EC 2.4.1.90); neolactotriaosylceramide beta-1,4-galactosyltransferase (EC 2.4.1.275); beta-N-acetylglucosaminylglycopeptide beta-1,4-galactosyltransferase (EC 2.4.1.38). Genes: B4GALT3 (A0A6J0AWK6)
  N-acetyl-D-glucosamine + UDP-alpha-D-galactose = beta-D-galactosyl-(1->4)-N-acetyl-D-glucosamine + UDP + H(+) [RHEA:17745]
  a beta-D-GlcNAc-(1->3)-beta-D-Gal-(1->4)-beta-D-Glc-(1<->1)-Cer(d18:1(4E)) + UDP-alpha-D-galactose = a neolactoside nLc4Cer(d18:1(4E)) + UDP + H(+) [RHEA:31499]
  an N-acetyl-beta-D-glucosaminyl derivative + UDP-alpha-D-galactose = a beta-D-galactosyl-(1->4)-N-acetyl-beta-D-glucosaminyl derivative + UDP + H(+) [RHEA:22932]
  a neolactoside IV(3)-beta-GlcNAc-nLc4Cer + UDP-alpha-D-galactose = a neolactoside nLc6Cer + UDP + H(+) [RHEA:62548]
  a beta-D-glucosylceramide + UDP-alpha-D-galactose = a beta-D-galactosyl-(1->4)-beta-D-glucosyl-(1<->1)-ceramide + UDP + H(+) [RHEA:62552]
Member: N-acetylglucosaminyl-proteoglycan 4-beta-glucuronosyltransferase (EC 2.4.1.225). Genes: EXT1 (A0A6J3BLJ9)
  3-O-{alpha-D-GlcNAc-[(1->4)-beta-D-GlcA-(1->4)-alpha-D-GlcNAc](n)-(1->4)-beta-D-GlcA-(1->3)-beta-D-Gal-(1->3)-beta-D-Gal-(1->4)-beta-D-Xyl}-L-seryl-[protein] + UDP-alpha-D-glucuronate = 3-O-{[(1->4)-beta-D-GlcA-(1->4)-alpha-D-GlcNAc](n+1)-(1->4)-beta-D-GlcA-(1->3)-beta-D-Gal-(1->3)-beta-D-Gal-(1->4)-beta-D-Xyl}-L-seryl-[protein] + UDP + H(+) [RHEA:20908]
Member: dolichyl-phosphate beta-D-mannosyltransferase (EC 2.4.1.83). Genes: ADNP (A0A6I9IAF7)
  a di-trans,poly-cis-dolichyl phosphate + GDP-alpha-D-mannose = a di-trans,poly-cis-dolichyl beta-D-mannosyl phosphate + GDP [RHEA:21184]
Member: dolichyl-diphosphooligosaccharide--protein glycotransferase (EC 2.4.99.18). Genes: STT3A (A0A6J0APE6)
  a di-trans,poly-cis-dolichyl diphosphooligosaccharide + L-asparaginyl-[protein] = N(4)-(oligosaccharide-(1->4)-N-acetyl-beta-D-glucosaminyl-(1->4)-N-acetyl-beta-D-glucosaminyl)-L-asparaginyl-[protein] + a di-trans,poly-cis-dolichyl diphosphate + H(+) [RHEA:22980]
Member: galactosylgalactosylxylosylprotein 3-beta-glucuronosyltransferase (EC 2.4.1.135). Genes: B3GAT3 (A0A6I9IL25), B3GAT2 (A0A6I9IQ23), B3GAT1 (A0A6J0ATE5)
  3-O-(beta-D-galactosyl-(1->3)-beta-D-galactosyl-(1->4)-beta-D-xylosyl)-L-seryl-[protein] + UDP-alpha-D-glucuronate = 3-O-(beta-D-GlcA-(1->3)-beta-D-Gal-(1->3)-beta-D-Gal-(1->4)-beta-D-Xyl)-L-seryl-[protein] + UDP + H(+) [RHEA:24168]
Member: GDP-Man:Man3GlcNAc2-PP-dolichol alpha-1,2-mannosyltransferase (EC 2.4.1.131). Genes: ALG11 (A0A6I9IGT2)
  an alpha-D-Man-(1->3)-[alpha-D-Man-(1->6)]-beta-D-Man-(1->4)-beta-D-GlcNAc-(1->4)-alpha-D-GlcNAc-diphospho-di-trans,poly-cis-dolichol + 2 GDP-alpha-D-mannose = an alpha-D-Man-(1->2)-alpha-D-Man-(1->2)-alpha-D-Man-(1->3)-[alpha-D-Man-(1->6)]-beta-D-Man-(1->4)-beta-D-GlcNAc-(1->4)-alpha-D-GlcNAc-diphospho-di-trans,poly-cis-dolichol + 2 GDP + 2 H(+) [RHEA:29523]
Member: glucosylceramide beta-1,4-galactosyltransferase (EC 2.4.1.274). Genes: B4GALT6 (A0A6I9I9V5)
  a beta-D-glucosyl-(1<->1')-N-acylsphing-4-enine + UDP-alpha-D-galactose = a beta-D-Gal-(1->4)-beta-D-Glc-(1<->1)-Cer(d18:1(4E)) + UDP + H(+) [RHEA:31495]
Member: protein O-mannose beta-1,4-N-acetylglucosaminyltransferase (EC 2.4.1.312). Genes: POMGNT2 (A0A6I9HZZ7)
  3-O-(alpha-D-mannosyl)-L-threonyl-[protein] + UDP-N-acetyl-alpha-D-glucosamine = 3-O-(N-acetyl-beta-D-glucosaminyl-(1->4)-alpha-D-mannosyl)-L-threonyl-[protein] + UDP + H(+) [RHEA:37663]
Member. Genes: B4GAT1 (A0A6I9IF06)
  3-O-[beta-D-Xyl-(1->4)-Rib-ol-P-Rib-ol-P-3-beta-D-GalNAc-(1->3)-beta-D-GlcNAc-(1->4)-(O-6-P-alpha-D-Man)]-Thr-[protein] + UDP-alpha-D-glucuronate = 3-O-[beta-D-GlcA-(1->3)-beta-D-Xyl-(1->4)-Rib-ol-P-Rib-ol-P-3-beta-D-GalNAc-(1->3)-beta-D-GlcNAc-(1->4)-(O-6-P-alpha-D-Man)]-Thr-[protein] + UDP + H(+) [RHEA:46860]
Member: type 1 galactoside alpha-(1,2)-fucosyltransferase (EC 2.4.1.69); type 2 galactoside alpha-(1,2)-fucosyltransferase (EC 2.4.1.344). Genes: FUT2 (A0A6I9IC73)
  a ganglioside GM1 + GDP-beta-L-fucose = a ganglioside Fuc-GM1 + GDP + H(+) [RHEA:48292]
  a beta-D-Gal-(1->3)-beta-D-GlcNAc-(1->3)-beta-D-Gal-(1->4)-beta-D-Glc-(1<->1')-Cer(d18:1(4E)) + GDP-beta-L-fucose = alpha-L-fucosyl-(1->2)- beta-D-galactosyl-(1->3)-N-acetyl-beta-D-glucosaminyl-(1->3)-beta-D-galactosyl-(1->4)-beta-D-glucosyl-(1<->1')-N-acylsphing-4-enine + GDP + H(+) [RHEA:32175]
  a ganglioside GA1 + GDP-beta-L-fucose = a ganglioside Fuc-GA1 + GDP + H(+) [RHEA:48320]
  a neolactoside nLc4Cer(d18:1(4E)) + GDP-beta-L-fucose = a neolactoside IV(2)-alpha-Fuc-nLc4Cer(d18:1(4E)) + GDP + H(+) [RHEA:48304]
  beta-D-galactosyl-(1->3)-N-acetyl-D-galactosamine + GDP-beta-L-fucose = alpha-L-fucosyl-(1->2)-beta-D-galactosyl-(1->3)-N-acetyl-D-galactosamine + GDP + H(+) [RHEA:62964]
  a beta-D-galactosyl-(1->4)-N-acetyl-beta-D-glucosaminyl derivative + GDP-beta-L-fucose = an alpha-L-Fuc-(1->2)-beta-D-Gal-(1->4)-beta-D-GlcNAc derivative + GDP + H(+) [RHEA:50668]
  a neolactoside nLc4Cer + GDP-beta-L-fucose = a neolactoside IV(2)-alpha-Fuc-nLc4Cer + GDP + H(+) [RHEA:48800]
  a beta-D-galactosyl-(1->3)-N-acetyl-beta-D-glucosaminyl derivative + GDP-beta-L-fucose = an alpha-L-Fuc-(1->2)-beta-D-Gal-(1->3)-beta-D-GlcNAc derivative + GDP + H(+) [RHEA:50664]
  a ganglioside GD1b + GDP-beta-L-fucose = a ganglioside Fuc-GD1b + GDP + H(+) [RHEA:48324]
  a ganglioside GM1 (d18:1(4E)) + GDP-beta-L-fucose = a ganglioside Fuc-GM1 (d18:1(4E)) + GDP + H(+) [RHEA:42040]
  a lactoside III(4)-a-Fuc-Lc4Cer + GDP-beta-L-fucose = a lactoside IV(2),III(4)-a-[Fuc]2-Lc4Cer + GDP + H(+) [RHEA:62616]
  a globoside GalGb4Cer (d18:1(4E)) + GDP-beta-L-fucose = a globoside Globo-H (d18:1(4E)) + GDP + H(+) [RHEA:42044]
  Lc4Cer + GDP-beta-L-fucose = alpha-L-fucosyl-(1->2)-beta-D-galactosyl-(1->3)-N-acetyl-beta-D-glucosaminyl-(1->3)-beta-D-galactosyl-(1->4)-beta-D-glucosyl-(1<->1')-ceramide + GDP + H(+) [RHEA:48792]
Member: type 2 galactoside alpha-(1,2)-fucosyltransferase (EC 2.4.1.344); type 1 galactoside alpha-(1,2)-fucosyltransferase (EC 2.4.1.69). Genes: FUT1 (A0A6J0AP19)
  a ganglioside GM1 + GDP-beta-L-fucose = a ganglioside Fuc-GM1 + GDP + H(+) [RHEA:48292]
  a ganglioside GA1 + GDP-beta-L-fucose = a ganglioside Fuc-GA1 + GDP + H(+) [RHEA:48320]
  a neolactoside nLc4Cer(d18:1(4E)) + GDP-beta-L-fucose = a neolactoside IV(2)-alpha-Fuc-nLc4Cer(d18:1(4E)) + GDP + H(+) [RHEA:48304]
  a beta-D-galactosyl-(1->4)-N-acetyl-beta-D-glucosaminyl derivative + GDP-beta-L-fucose = an alpha-L-Fuc-(1->2)-beta-D-Gal-(1->4)-beta-D-GlcNAc derivative + GDP + H(+) [RHEA:50668]
  beta-D-galactosyl-(1->3)-N-acetyl-D-galactosamine + GDP-beta-L-fucose = alpha-L-fucosyl-(1->2)-beta-D-galactosyl-(1->3)-N-acetyl-D-galactosamine + GDP + H(+) [RHEA:62964]
  a beta-D-Gal-(1->3)-beta-D-GlcNAc-(1->3)-beta-D-Gal-(1->4)-beta-D-Glc-(1<->1')-Cer(d18:1(4E)) + GDP-beta-L-fucose = alpha-L-fucosyl-(1->2)- beta-D-galactosyl-(1->3)-N-acetyl-beta-D-glucosaminyl-(1->3)-beta-D-galactosyl-(1->4)-beta-D-glucosyl-(1<->1')-N-acylsphing-4-enine + GDP + H(+) [RHEA:32175]
Member: polypeptide N-acetylgalactosaminyltransferase (EC 2.4.1.41). Genes: GALNT3 (A0A6I9I2X9), GALNT15 (A0A6I9IA57), GALNT4 (A0A6I9IRV2), GALNT16 (A0A6J3AKK3), GALNT6 (A0A6J3AY97)
  L-threonyl-[protein] + UDP-N-acetyl-alpha-D-galactosamine = a 3-O-[N-acetyl-alpha-D-galactosaminyl]-L-threonyl-[protein] + UDP + H(+) [RHEA:52424]
  L-seryl-[protein] + UDP-N-acetyl-alpha-D-galactosamine = a 3-O-[N-acetyl-alpha-D-galactosaminyl]-L-seryl-[protein] + UDP + H(+) [RHEA:23956]
Member: ditrans,polycis-polyprenyl diphosphate synthase [(2E,6E)-farnesyl diphosphate specific] (EC 2.5.1.87). Genes: NUS1 (A0A6J3AN89)
  n isopentenyl diphosphate + (2E,6E)-farnesyl diphosphate = a di-trans,poly-cis-polyprenyl diphosphate + n diphosphate [RHEA:53008]
Member: dolichyl-phosphate-mannose--protein mannosyltransferase (EC 2.4.1.109). Genes: POMT1 (A0A6I9IQX7)
  a di-trans,poly-cis-dolichyl beta-D-mannosyl phosphate + L-threonyl-[protein] = 3-O-(alpha-D-mannosyl)-L-threonyl-[protein] + a di-trans,poly-cis-dolichyl phosphate + H(+) [RHEA:53396]
  a di-trans,poly-cis-dolichyl beta-D-mannosyl phosphate + L-seryl-[protein] = 3-O-(alpha-D-mannosyl)-L-seryl-[protein] + a di-trans,poly-cis-dolichyl phosphate + H(+) [RHEA:17377]
Member. Genes: FUT7 (A0A6J3AFH3)
  an N-acetyl-alpha-neuraminyl-(2->3)-beta-D-galactosyl-(1->4)-N-acetyl-beta-D-glucosaminyl derivative + GDP-beta-L-fucose = an alpha-Neu5Ac-(2->3)-beta-D-Gal-(1->4)-[alpha-L-Fuc-(1->3)]-beta-D-GlcNAc derivative + GDP + H(+) [RHEA:56076]
Member: EGF-domain serine glucosyltransferase (EC 2.4.1.376); EGF-domain serine xylosyltransferase (EC 2.4.2.63). Genes: POGLUT2 (A0A6I9ICM2), POGLUT3 (A0A6I9IP14)
  L-seryl-[EGF-like domain protein] + UDP-alpha-D-glucose = 3-O-(beta-D-glucosyl)-L-seryl-[EGF-like domain protein] + UDP + H(+) [RHEA:58116]
  L-seryl-[EGF-like domain protein] + UDP-alpha-D-xylose = 3-O-(beta-D-xylosyl)-L-seryl-[EGF-like domain protein] + UDP + H(+) [RHEA:62016]
Member. Genes: UGGT2 (A0A6J0ARW7)
  N(4)-(alpha-D-Man-(1->2)-alpha-D-Man-(1->2)-alpha-D-Man-(1->3)-[alpha-D-Man-(1->2)-alpha-D-Man-(1->3)-[alpha-D-Man-(1->2)-alpha-D-Man-(1->6)]-alpha-D-Man-(1->6)]-beta-D-Man-(1->4)-beta-D-GlcNAc-(1->4)-beta-D-GlcNAc)-L-asparaginyl-[protein] (N-glucan mannose isomer 9A1,2,3B1,2,3) + UDP-alpha-D-glucose = N(4)-(alpha-D-Glc-(1->3)-alpha-D-Man-(1->2)-alpha-D-Man-(1->2)-alpha-D-Man-(1->3)-[alpha-D-Man-(1->2)-alpha-D-Man-(1->3)-[alpha-D-Man-(1->2)-alpha-D-Man-(1->6)]-alpha-D-Man-(1->6)]-beta-D-Man-(1->4)-beta-D-GlcNAc-(1->4)-beta-D-GlcNAc)-L-asparaginyl-[protein] + UDP + H(+) [RHEA:61304]
Member: peptide-O-fucosyltransferase (EC 2.4.1.221). Genes: POFUT1 (A0A6I9I3P3), FUT10 (A0A6J3BS99)
  L-seryl-[protein] + GDP-beta-L-fucose = 3-O-(alpha-L-fucosyl)-L-seryl-[protein] + GDP + H(+) [RHEA:63644]
  L-threonyl-[protein] + GDP-beta-L-fucose = 3-O-(alpha-L-fucosyl)-L-threonyl-[protein] + GDP + H(+) [RHEA:70491]
Member: peptide-O-fucosyltransferase (EC 2.4.1.221). Genes: FUT11 (A0A6I9IQ63), FUT10 (A0A6J3BJV9)
  L-threonyl-[protein] + GDP-beta-L-fucose = 3-O-(alpha-L-fucosyl)-L-threonyl-[protein] + GDP + H(+) [RHEA:70491]
  L-seryl-[protein] + GDP-beta-L-fucose = 3-O-(alpha-L-fucosyl)-L-seryl-[protein] + GDP + H(+) [RHEA:63644]
Other members. Genes: DDOST (A0A6I9HVJ2), GALNT5 (A0A6I9HW34), TMTC3 (A0A6I9HYV8), TMTC2 (A0A6I9HZI2), TUSC3 (A0A6I9HZR7), GALNT17 (A0A6I9I230), RPN2 (A0A6I9I2X8), GALNT12 (A0A6I9I8K3), ALG8 (A0A6I9IJ55), OSTC (A0A6I9IJN3), DPM3 (A0A6I9IKU4), DAD1 (A0A6I9IP84), MAGT1 (A0A6I9IR51), DPM2 (A0A6J0AK58), OGT (A0A6J0B1Q4), GALNT9 (A0A6J2ZX38), GALNT18 (A0A6J3AR81), POGLUT2 (A0A6J3B2A3)
